Complex: Predicted complex EYA2-EYA3-EYA4-SIX2
Organism: Homo sapiens
Complex Portal accession: CPX-20008

Components:
- EYA2 (Protein phosphatase EYA2, UniProt O00167)
- EYA4 (Protein phosphatase EYA4, UniProt O95677)
- EYA3 (Protein phosphatase EYA3, UniProt Q99504)
- SIX2 (Homeobox protein SIX2, UniProt Q9NPC8)

hu.MAP: huMAP3_05663.1
Evidence: machine learning method evidence used in automatic assertion (ECO:0008004)